PGSC0003DMG400015076 targets
Solanum tuberosum, PlantRegMap

Method: promoter motif matches that lie in conserved elements or pass the FunTFBS conservation filter

Targets with a functional binding site (FunTFBS) (31):
PGSC0003DMG400000184, PGSC0003DMG400001896, PGSC0003DMG400002151, PGSC0003DMG400005649, PGSC0003DMG400006360, PGSC0003DMG400008056, PGSC0003DMG400009393, PGSC0003DMG400010226, PGSC0003DMG400012318, PGSC0003DMG400017720, PGSC0003DMG400017762, PGSC0003DMG400019154, PGSC0003DMG400019634, PGSC0003DMG400021966, PGSC0003DMG400023027, PGSC0003DMG400023096, PGSC0003DMG400023159, PGSC0003DMG400024176, PGSC0003DMG400024699, PGSC0003DMG400025063, PGSC0003DMG400026213, PGSC0003DMG400028710, PGSC0003DMG400029552, PGSC0003DMG400031104, PGSC0003DMG400031816,
PGSC0003DMG400033065, PGSC0003DMG400036901, PGSC0003DMG400042108, PGSC0003DMG401032161, PGSC0003DMG402009392, PGSC0003DMG402032161

Targets with a motif in a conserved element (48):
PGSC0003DMG400040483 PGSC0003DMG400014362 PGSC0003DMG400007384 PGSC0003DMG400014732 PGSC0003DMG401001401 PGSC0003DMG400003908 PGSC0003DMG400017301 PGSC0003DMG400015801 PCM8 PGSC0003DMG400035274 PGSC0003DMG400016837 PGSC0003DMG400007123 PGSC0003DMG401016183 PGSC0003DMG400015760 PGSC0003DMG400006362 PGSC0003DMG400009370 PGSC0003DMG400026267 PGSC0003DMG400015524 PGSC0003DMG400004010 PGSC0003DMG400008418 PGSC0003DMG400030410 PGSC0003DMG400041436 PGSC0003DMG400000404 PGSC0003DMG402010654 PGSC0003DMG400005270
PGSC0003DMG400007569 PGSC0003DMG400016928 PGSC0003DMG400018362 PGSC0003DMG400007521 PGSC0003DMG400006146 PGSC0003DMG400009984 PGSC0003DMG400013260 PGSC0003DMG400019236 PGSC0003DMG400019413 PGSC0003DMG400002645 PGSC0003DMG401034099 PGSC0003DMG400003085 PGSC0003DMG401014462 PGSC0003DMG402019059 PGSC0003DMG400030617 PGSC0003DMG400023518 PGSC0003DMG400021325 PGSC0003DMG400024507 PGSC0003DMG400027046 PGSC0003DMG400011250 PGSC0003DMG403024899 PGSC0003DMG401018530 PGSC0003DMG400028140
